Glycolysis in Methanothermobacter defluvii

Class: Carbohydrate degradation. Proteins placed by automatic annotation (unreviewed entries).

Sub-pathway: D-glyceraldehyde 3-phosphate from glycerone phosphate
Step 1 of 1: triose-phosphate isomerase (EC 5.3.1.1). Genes: tpiA (C7452_0328, A0A371NEB2)
  D-glyceraldehyde 3-phosphate = dihydroxyacetone phosphate [RHEA:18585]

Sub-pathway: pyruvate from D-glyceraldehyde 3-phosphate
Step 1 of 5: glyceraldehyde-3-phosphate dehydrogenase (phosphorylating) (EC 1.2.1.12); glyceraldehyde-3-phosphate dehydrogenase (NAD(P)(+)) (phosphorylating) (EC 1.2.1.59). Genes: gap (C7452_0360, A0A371ND01)
  D-glyceraldehyde 3-phosphate + phosphate + NAD(+) = (2R)-3-phospho-glyceroyl phosphate + NADH + H(+) [RHEA:10300]
  D-glyceraldehyde 3-phosphate + phosphate + NADP(+) = (2R)-3-phospho-glyceroyl phosphate + NADPH + H(+) [RHEA:10296]
Step 2 of 5: phosphoglycerate kinase (EC 2.7.2.3). Genes: pgk (C7452_0327, A0A371NCS8)
  (2R)-3-phosphoglycerate + ATP = (2R)-3-phospho-glyceroyl phosphate + ADP [RHEA:14801]
Step 3 of 5: phosphoglycerate mutase (2,3-diphosphoglycerate-dependent) (EC 5.4.2.11); phosphoglycerate mutase (2,3-diphosphoglycerate-independent) (EC 5.4.2.12). Genes: apgM (C7452_1316, A0A371NCX4), apgM (C7452_0939, A0A371NEK1)
  (2R)-2-phosphoglycerate = (2R)-3-phosphoglycerate [RHEA:15901]
Step 4 of 5: phosphopyruvate hydratase (EC 4.2.1.11). Genes: eno (C7452_1583, A0A371NC43)
  (2R)-2-phosphoglycerate = phosphoenolpyruvate + H2O [RHEA:10164]
